Peptidyl-diphthamide biosynthesis in Cercospora berteroae

Class: Protein modification. Proteins placed by automatic annotation (unreviewed entries).

Member: 2-(3-amino-3-carboxypropyl)histidine synthase (EC 2.5.1.108). Genes: CBER1_00652 (A0A2S6C9H7)
  L-histidyl-[translation elongation factor 2] + S-adenosyl-L-methionine = 2-[(3S)-amino-3-carboxypropyl]-L-histidyl-[translation elongation factor 2] + S-methyl-5'-thioadenosine + H(+) [RHEA:36783]
Member: diphthine methyl ester synthase (EC 2.1.1.314). Genes: CBER1_09701 (A0A2S6CDZ5)
  2-[(3S)-amino-3-carboxypropyl]-L-histidyl-[translation elongation factor 2] + 4 S-adenosyl-L-methionine = diphthine methyl ester-[translation elongation factor 2] + 4 S-adenosyl-L-homocysteine + 3 H(+) [RHEA:42652]
Member. Genes: CBER1_01275 (A0A2S6CKT0)
  2 [3Fe-4S](0)-[protein] + 2 Fe(2+)-[Dph3] + NADH = 2 [4Fe-4S](1+)-[protein] + 2 [Dph3] + NAD(+) + H(+) [RHEA:71239]
  [3Fe-4S](1+)-[protein] + Fe(2+)-[Dph3] = [3Fe-4S](0)-[protein] + Fe(3+)-[Dph3] [RHEA:71235]
Other members. Genes: CBER1_07310 (A0A2S6CEX9), CBER1_04962 (A0A2S6CJH7)
